methylsalicylate degradation in Saccharina japonica
Subsystem of 16bestgem Saccharina japonica, a genome-scale metabolic model of Saccharina japonica. It holds 4 reactions and 6 genes.

1. 4-methylsalicylate hydroxylase
   4-methylsalicylate + dioxygen + NADH + 2 H+ → 4-methylcatechol + CO2 + H2O + NAD+  (cytosol)
   Genes: (SJ12861) or (SJ21101) or (SJ19505) or (SJ04699)

2. 5-methylsalicylate hydroxylase
   5-methylsalicylate + dioxygen + NADH + 2 H+ → 4-methylcatechol + CO2 + H2O + NAD+  (cytosol)
   Genes: (SJ12861) or (SJ21101) or (SJ19505) or (SJ04699)

3. acibenzolar-S-methyl esterase
   acibenzolar-S-methyl + H2O → acibenzolar + methanol  (cytosol)
   Genes: (SJ02498) or (SJ03194)

4. RXNQT-4366
   methylsalicylate + H2O → H+ + salicylate + methanol  (cytosol)
   Genes: (SJ02498) or (SJ03194)